MapMan bin: DNA damage response > DNA damage sensing and signalling > DNA damage response effector (SOG1)
Species: Arabidopsis thaliana
Database: MapMan bin assignment (MapMan store resource 532)
Identifier: 14.1.3
Parent bin: DNA damage response > DNA damage sensing and signalling

Genes assigned to this bin (1):
- SOG1 (NAC (No Apical Meristem) domain transcriptional regulator superfamily protein)
